PlantSEED subsystem: Beta alanine biosynthesis

Organism: Chlamydomonas reinhardtii. PlantSEED functional roles with their genes and reactions; genes were assigned by protein similarity to curated Arabidopsis enzymes.

Beta-ureidopropionase (EC 3.5.1.6)
  genes: Cre01.g022650.t1.2
  H2O + 2 H+ + 3-Ureidopropanoate => CO2 + NH3 + beta-Alanine
Dihydropyrimidine dehydrogenase (EC 1.3.1.2)
  genes: Cre13.g578750.t1.2
  NADP + Hydrouracil <=> NADPH + H+ + Uracil
Dihydropyrimidinase (EC 3.5.2.2)
  genes: Cre02.g097000.t1.2
  H2O + Hydrouracil <=> H+ + 3-Ureidopropanoate

Class: Amino acids

MetaCyc pathways covered: uracil degradation I (reductive)